A KEGG organism pathway
Organism: Mucilaginibacter gotjawali (Prokaryotes > Bacteria > Bacteroidota > Mucilaginibacter)
The steps and any description are KEGG's general ones. This genome's genes are matched to them by orthology.

## Reactions
- 1-Acyl-sn-glycerol 3-phosphate => Phosphatidate. Phosphatidate + CoA <=> 1-Acyl-sn-glycerol 3-phosphate + Acyl-CoA (R02241, EC 2.3.1.51). Catalysed by 1-acyl-sn-glycerol-3-phosphate acyltransferase: MgSA37_04454, MgSA37_03398, MgSA37_03399.
- Glycerol => sn-Glycerol 3-phosphate. ATP + Glycerol <=> ADP + sn-Glycerol 3-phosphate (R00847, EC 2.7.1.30). Catalysed by glycerol kinase: glpK (MgSA37_03164).
- Acyl phosphate + sn-Glycerol 3-phosphate => 1-Acyl-sn-glycerol 3-phosphate. Acyl phosphate + sn-Glycerol 3-phosphate <=> 1-Acyl-sn-glycerol 3-phosphate + Orthophosphate (R12241, EC 2.3.1.275). Catalysed by acyl phosphate:glycerol-3-phosphate acyltransferase: plsY (MgSA37_01329).
- 1,2-Diacyl-sn-glycerol => Phosphatidate. ATP + 1,2-Diacyl-sn-glycerol <=> ADP + Phosphatidate (R02240, EC 2.7.1.107). Catalysed by diacylglycerol kinase (ATP): dgkA (MgSA37_01653).
- Digalactosyl-diacylglycerol => 1,2-Diacyl-3-beta-D-galactosyl-sn-glycerol. Digalactosyl-diacylglycerol + H2O <=> 1,2-Diacyl-3-beta-D-galactosyl-sn-glycerol + D-Galactose (R04470, EC 3.2.1.22). Catalysed by alpha-galactosidase: agaA_3 (MgSA37_03489), MgSA37_02271, agaA_4 (MgSA37_03673), agaA_1 (MgSA37_00733), agaA_2 (MgSA37_00734), rafA (MgSA37_00434).
- D-Glycerate => 2-Phospho-D-glycerate. D-Glycerate + ATP <=> 2-Phospho-D-glycerate + ADP (R08572, EC 2.7.1.165). Catalysed by glycerate 2-kinase: glxK (MgSA37_02171).
- Glycerol <=> D-Glyceraldehyde. Glycerol + NADP+ <=> D-Glyceraldehyde + NADPH + H+ (R01041, EC 1.1.1.2). Catalysed by alcohol dehydrogenase (NADP+): adhC2 (MgSA37_01835).
- Acyl-[acyl-carrier protein] => Acyl phosphate. Acyl-[acyl-carrier protein] + Orthophosphate <=> Acyl phosphate + Acyl-carrier protein (R12240, EC 2.3.1.274). Catalysed by phosphate acyltransferase: plsX (MgSA37_00311).

Name of this pathway: Glycerolipid metabolism - Mucilaginibacter gotjawali
KEGG pathway mgot00561
Class: Metabolism > Lipid metabolism
